# Biosynthesis of unsaturated fatty acids - Curtobacterium sp. BH-2-1-1
KEGG pathway cub01040
Organism: Curtobacterium sp. BH-2-1-1 (Prokaryotes > Bacteria > Actinomycetota > Curtobacterium)
Derived from the reference map by orthology, which does not show that the pathway is active here.
Class: Metabolism > Lipid metabolism

## Reactions
* (6Z,9Z,12Z,15Z,18Z,21Z)-Tetracosahexaenoyl-CoA => (2E,6Z,9Z,12Z,15Z,18Z,21Z)-Tetracosaheptaenoyl-CoA. (6Z,9Z,12Z,15Z,18Z,21Z)-Tetracosahexaenoyl-CoA + Oxygen <=> (2E,6Z,9Z,12Z,15Z,18Z,21Z)-Tetracosaheptaenoyl-CoA + Hydrogen peroxide (R07934, EC 1.3.3.6). Catalysed by acyl-CoA oxidase: BJK06_17190.
* (6Z,9Z,12Z,15Z,18Z)-Tetracosapentaenoyl-CoA => (2E,6Z,9Z,12Z,15Z,18Z)-Tetracosahexaenoyl-CoA. (6Z,9Z,12Z,15Z,18Z)-Tetracosapentaenoyl-CoA + Oxygen <=> (2E,6Z,9Z,12Z,15Z,18Z)-Tetracosahexaenoyl-CoA + Hydrogen peroxide (R07950, EC 1.3.3.6). Catalysed by acyl-CoA oxidase: BJK06_17190.
* Palmitoyl-CoA => Hexadecanoic acid. Palmitoyl-CoA + H2O <=> CoA + Hexadecanoic acid (R01274, EC 3.1.2.20, 3.1.2.-). Catalysed by acyl-CoA thioesterase II: BJK06_02735; acyl-CoA thioesterase: BJK06_05635.
